Tyrosine metabolism - Pseudomonas monteilii SB3078
KEGG pathway pmon00350
Organism: Pseudomonas monteilii SB3078 (Prokaryotes > Bacteria > other Gammaproteobacteria > Pseudomonas)
The steps and any description are KEGG's general ones. This genome's genes are matched to them by orthology.
Class: Metabolism > Amino acid metabolism

## Tyrosine degradation, tyrosine => homogentisate (module M00044, complete in this genome)
1. L-Tyrosine <=> 3-(4-Hydroxyphenyl)pyruvate. L-Tyrosine + 2-Oxoglutarate <=> 3-(4-Hydroxyphenyl)pyruvate + L-Glutamate (R00734, EC 2.6.1.57, 2.6.1.9). Catalysed by histidinol-phosphate aminotransferase: X969_03215; aromatic-amino-acid transaminase: X969_05775, X969_14815.
2. 3-(4-Hydroxyphenyl)pyruvate => Homogentisate. 3-(4-Hydroxyphenyl)pyruvate + Oxygen <=> Homogentisate + CO2 (R02521, EC 1.13.11.27). Catalysed by 4-hydroxyphenylpyruvate dioxygenase: X969_13915.
3. Homogentisate => 4-Maleylacetoacetate. Homogentisate + Oxygen <=> 4-Maleylacetoacetate (R02519, EC 1.13.11.5). Catalysed by homogentisate 1,2-dioxygenase: X969_21905.
4. 4-Maleylacetoacetate <=> 4-Fumarylacetoacetate (R03181, EC 5.2.1.2). Catalysed by maleylacetoacetate isomerase: X969_21895.
5. 4-Fumarylacetoacetate => Acetoacetate + Fumarate. Acetoacetate + Fumarate <=> 4-Fumarylacetoacetate + H2O (R01364, EC 3.7.1.2). Catalysed by fumarylacetoacetase: X969_21900.

## Further reactions
- 5-Carboxymethyl-2-hydroxymuconate <=> 5-Carboxy-2-oxohept-3-enedioate (R04379, EC 5.3.3.10). Catalysed by 5-carboxymethyl-2-hydroxymuconate isomerase: X969_19300.
- 3,4-Dihydroxy-L-phenylalanine => Dopamine. 3,4-Dihydroxy-L-phenylalanine <=> Dopamine + CO2 (R02080, EC 4.1.1.28). Catalysed by aromatic-L-amino-acid/L-tryptophan decarboxylase: X969_08790.
- 3,4-Dihydroxyphenylacetaldehyde => 3,4-Dihydroxyphenylacetate. 3,4-Dihydroxyphenylacetaldehyde + NAD+ + H2O <=> 3,4-Dihydroxyphenylacetate + NADH + H+ (R03300, EC 1.2.1.39). Catalysed by phenylacetaldehyde dehydrogenase: X969_14055.
- L-Tyrosine => Tyramine. L-Tyrosine <=> Tyramine + CO2 (R00736, EC 4.1.1.28). Catalysed by aromatic-L-amino-acid/L-tryptophan decarboxylase: X969_08790.
- Tyramine => 4-Hydroxyphenylacetaldehyde. Tyramine + H2O + Oxygen <=> 4-Hydroxyphenylacetaldehyde + Ammonia + Hydrogen peroxide (R02382, EC 1.4.3.4). Catalysed by monoamine oxidase: X969_23840.
- 4-Hydroxyphenylacetaldehyde <=> 4-Hydroxyphenylacetate. 4-Hydroxyphenylacetaldehyde + NAD+ + H2O <=> 4-Hydroxyphenylacetate + NADH + H+ (R02695, EC 1.2.1.39). Catalysed by phenylacetaldehyde dehydrogenase: X969_14055.
- Succinate semialdehyde => Succinate. Succinate semialdehyde + NAD+ + H2O <=> Succinate + NADH + H+ (R00713, EC 1.2.1.16). Catalysed by succinate-semialdehyde dehydrogenase / glutarate-semialdehyde dehydrogenase: gabD (X969_27240).
- Succinate semialdehyde => Succinate. Succinate semialdehyde + NADP+ + H2O <=> Succinate + NADPH + H+ (R00714, EC 1.2.1.16, 1.2.1.79). Catalysed by succinate-semialdehyde dehydrogenase / glutarate-semialdehyde dehydrogenase: gabD.
- Dopamine => 3,4-Dihydroxyphenylacetaldehyde. Dopamine + H2O + Oxygen <=> 3,4-Dihydroxyphenylacetaldehyde + Ammonia + Hydrogen peroxide (R04300, EC 1.4.3.4). Catalysed by monoamine oxidase: X969_23840.
- 3-Methoxytyramine => 3-Methoxy-4-hydroxyphenylacetaldehyde. 3-Methoxytyramine + H2O + Oxygen <=> 3-Methoxy-4-hydroxyphenylacetaldehyde + Hydrogen peroxide + Ammonia (R04890, EC 1.4.3.4). Catalysed by monoamine oxidase: X969_23840.
- L-Noradrenaline => 3,4-Dihydroxymandelaldehyde. L-Noradrenaline + H2O + Oxygen <=> 3,4-Dihydroxymandelaldehyde + Ammonia + Hydrogen peroxide (R02532, EC 1.4.3.4). Catalysed by monoamine oxidase: X969_23840.
- L-Normetanephrine => 3-Methoxy-4-hydroxyphenylglycolaldehyde. L-Normetanephrine + H2O + Oxygen <=> 3-Methoxy-4-hydroxyphenylglycolaldehyde + Ammonia + Hydrogen peroxide (R04893, EC 1.4.3.4). Catalysed by monoamine oxidase: X969_23840.
- L-Adrenaline => 3,4-Dihydroxymandelaldehyde. L-Adrenaline + H2O + Oxygen <=> 3,4-Dihydroxymandelaldehyde + Methylamine + Hydrogen peroxide (R02919, EC 1.4.3.4). Catalysed by monoamine oxidase: X969_23840.
- L-Metanephrine => 3-Methoxy-4-hydroxyphenylglycolaldehyde. L-Metanephrine + H2O + Oxygen <=> 3-Methoxy-4-hydroxyphenylglycolaldehyde + Hydrogen peroxide + Methylamine (R04894, EC 1.4.3.4). Catalysed by monoamine oxidase: X969_23840.
- 3,4-Dihydroxyphenylethyleneglycol <=> 3,4-Dihydroxymandelaldehyde. 3,4-Dihydroxyphenylethyleneglycol + NAD+ <=> 3,4-Dihydroxymandelaldehyde + NADH + H+ (R04880, EC 1.1.1.1). Catalysed by S-(hydroxymethyl)glutathione dehydrogenase / alcohol dehydrogenase: X969_04225; alcohol dehydrogenase, propanol-preferring: adhP (X969_16025).

## Modules complete in this genome
- Tyrosine degradation, tyrosine => homogentisate (M00044)
